Protein biosynthesis > translation initiation > eIF2A-eIF5B initiator tRNA carrier complex > Met-tRNA positioning component eIF5B
Physcomitrium patens, MapMan bin assignment (MapMan store resource 542)

Identifier: 17.3.3.2
Parent bin: Protein biosynthesis > translation initiation > eIF2A-eIF5B initiator tRNA carrier complex

Genes assigned to this bin (1):
- pp3c4_28500v3.1
